A KEGG organism pathway
Organism: Pseudidiomarina andamanensis (Prokaryotes > Bacteria > other Gammaproteobacteria > Pseudidiomarina)
Projected from a reference pathway through KEGG orthologs, so not all of it need apply to this organism.
Only part of this genome's gene assignments is listed here.

## Reactions
L-Methionine => S-Adenosyl-L-methionine. Orthophosphate + Diphosphate + S-Adenosyl-L-methionine <=> ATP + L-Methionine + H2O (R00177, EC 2.5.1.6). Catalysed by S-adenosylmethionine synthetase: metK (D3795_06615).

The pathway described above: Biosynthesis of various plant secondary metabolites - Pseudidiomarina andamanensis
KEGG pathway panm00999
Class: Metabolism > Biosynthesis of other secondary metabolites
